Gut microbiome atlas model msp_0765: Vitamin B6 metabolism
Organism: unclassified Prevotellaceae (metagenomic species pangenome msp_0765)
8 reactions.
The model file names no subsystems; reactions are grouped by the subsystem or pathway that their identifiers have in BiGG, VMH, KEGG or MetaCyc, so a group may be only a fragment of its pathway.

1. ATP:pyridoxal 5'-phosphotransferase (rxn00124), EC 2.7.1.35
   ATP + Pyridoxal => ADP + Pyridoxal phosphate  (cytosol)

2. ATP:pyridoxal 5'-phosphotransferase (rxn01396), EC 2.7.1.35
   ATP + Pyridoxol => ADP + Pyridoxine phosphate  (cytosol)

3. ATP:pyridoxal 5'-phosphotransferase (rxn01807), EC 2.7.1.35
   ATP + PM => ADP + Pyridoxamine phosphate  (cytosol)

4. 4-phospho-D-erythronate:NAD+ 2-oxidoreductase (rxn02939), EC 1.1.1.290
   NAD + 4-Phosphoerythronate <=> NADH + H+ + 2-Oxo-3-hydroxy-4-phosphobutanoate  (cytosol)

5. O-Phospho-4-hydroxy-L-threonine:2-oxoglutarate aminotransferase (rxn03445), EC 2.6.1.52
   2-Oxoglutarate + 4-(Phosphonooxy)-threonine <=> L-Glutamate + 2-Oxo-3-hydroxy-4-phosphobutanoate  (cytosol)

6. NAD-dependent threonine 4-phosphate dehydrogenase (rxn03951), EC 1.1.1.262
   NAD + 4-(Phosphonooxy)-threonine <=> NADH + H+ + 2-Amino-3-oxo-4-phosphonooxybutyrate  (cytosol)

7. rxn05116
   H+ + 2-Amino-3-oxo-4-phosphonooxybutyrate => CO2 + 3-Amino-2-oxopropyl phosphate  (cytosol)

8. pyridoxine 5'-phosphate synthase (rxn04070), EC 2.6.99.2
   1-deoxy-D-xylulose5-phosphate + 3-Amino-2-oxopropyl phosphate => 2 H2O + Phosphate + 2 H+ + Pyridoxine phosphate  (cytosol)